Pathway: RNA degradation - Solanum pennellii
KEGG pathway spen03018
Organism: Solanum pennellii (Eukaryotes > Plants > Eudicots > Nightshade family)
The steps and any description are KEGG's general ones. This genome's genes are matched to them by orthology.
Class: Genetic Information Processing > Folding, sorting and degradation

Interactions and regulation (reference wiring, genes placed by orthology)
107001820 [PABPC] group (107001820 [PABPC], 107007114 [PABPC], 107016204 [PABPC], 107029736 [PABPC], 107031441 [PABPC]) activates 107003238 [CNOT7_8] group (107003238 [CNOT7_8], 107004739 [CNOT7_8], 107008151 [CNOT7_8], 107012132 [CNOT7_8], 107016608 [CNOT7_8], 107016616 [CNOT7_8], 107016624 [CNOT7_8], 107023281 [CNOT7_8], 107023479 [CNOT7_8]).

Genes
107029588: exosome complex component RRP4 homolog [K03679]
107021650: putative exosome complex component rrp40 [K03681]
107021236: exosome complex component RRP43-like [K12586]
107032507: exosome complex component RRP43-like isoform X2 [K12586]
107023425: exosome complex component RRP41-like [K12587]
107026682: exosome complex exonuclease RRP42 isoform X1 [K12589]
107007927: exosome complex component RRP41 homolog [K11600]
107029075: exosome complex exonuclease RRP46 homolog [K12590]
107018553: exosome complex component RRP45A-like [K03678]
107010277: exosome complex exonuclease RRP44 homolog A [K12585; EC 3.1.13.-]
107002448: protein RRP6-like 2 [K12591; EC 3.1.13.-]
107024034: nuclear nucleic acid-binding protein C1D [K12592]
107021450: uncharacterized protein LOC107021450 [K12593]
107002803: non-canonical poly(A) RNA polymerase PAPD5 [K03514; EC 2.7.7.19]
107007221: DExH-box ATP-dependent RNA helicase DExH9 [K12598; EC 5.6.2.6]
107007506: DExH-box ATP-dependent RNA helicase DExH10-like [K12598; EC 5.6.2.6]
107020509: DExH-box ATP-dependent RNA helicase DExH10-like [K12598; EC 5.6.2.6]
107023455: DExH-box ATP-dependent RNA helicase DExH11 [K12599; EC 5.6.2.6]
107017733: tetratricopeptide repeat protein SKI3 [K12600]
107005340: WD repeat-containing protein VIP3-like [K12602]
107023996: WD repeat-containing protein VIP3-like [K12602]
107002333: carbon catabolite repressor protein 4 homolog 1-like [K12603; EC 3.1.13.4]
107014381: carbon catabolite repressor protein 4 homolog 1-like [K12603; EC 3.1.13.4]
107028825: carbon catabolite repressor protein 4 homolog 4 isoform X1 [K12603; EC 3.1.13.4]
107002569: CCR4-NOT transcription complex subunit 1 [K12604]
107004829: probable NOT transcription complex subunit VIP2 isoform X2 [K12605]
107023276: probable NOT transcription complex subunit VIP2 isoform X1 [K12605]
107007279: general negative regulator of transcription subunit 3 isoform X1 [K12580]
107004502: uncharacterized protein LOC107004502 isoform X3 [K10643; EC 2.3.2.27]
107017872: uncharacterized protein LOC107017872 isoform X1 [K10643; EC 2.3.2.27]
107018096: uncharacterized protein LOC107018096 isoform X1 [K10643; EC 2.3.2.27]
107023251: uncharacterized protein LOC107023251 isoform X1 [K10643; EC 2.3.2.27]
107003238: probable CCR4-associated factor 1 homolog 11 [K12581]
107004739: probable CCR4-associated factor 1 homolog 7 [K12581]
107008151: probable CCR4-associated factor 1 homolog 11 [K12581]
107012132: probable CCR4-associated factor 1 homolog 7 [K12581]
107016608: probable CCR4-associated factor 1 homolog 9 [K12581]
107016616: probable CCR4-associated factor 1 homolog 9 [K12581]
107016624: probable CCR4-associated factor 1 homolog 9 [K12581]
107023281: probable CCR4-associated factor 1 homolog 6 [K12581]
107023479: probable CCR4-associated factor 1 homolog 9 [K12581]
107002645: CCR4-NOT transcription complex subunit 9-like [K12606]
107002646: CCR4-NOT transcription complex subunit 9-like [K12606]
107005974: CCR4-NOT transcription complex subunit 9-like [K12606]
107019672: CCR4-NOT transcription complex subunit 9 [K12606]
107019676: CCR4-NOT transcription complex subunit 9-like [K12606]
107019682: CCR4-NOT transcription complex subunit 9-like [K12606]
107019710: CCR4-NOT transcription complex subunit 9-like [K12606]
107024700: cell differentiation protein rcd1-like [K12606]
107026303: CCR4-NOT transcription complex subunit 10-B [K12607]
107022294: ABC transporter I family member 20 [K12608]
107031770: ABC transporter I family member 21-like [K12608]
107008265: DExH-box ATP-dependent RNA helicase DExH3 [K14442; EC 5.6.2.6]
107008302: DExH-box ATP-dependent RNA helicase DExH1 isoform X1 [K14442; EC 5.6.2.6]
107014385: DExH-box ATP-dependent RNA helicase DExH3 [K14442; EC 5.6.2.6]
107018344: DExH-box ATP-dependent RNA helicase DExH5, mitochondrial isoform X1 [K14442; EC 5.6.2.6]
107026326: DExH-box ATP-dependent RNA helicase DExH6 isoform X1 [K14442; EC 5.6.2.6]
107023995: poly(A)-specific ribonuclease PARN isoform X1 [K01148; EC 3.1.13.4]
107029476: poly(A)-specific ribonuclease PARN-like [K01148; EC 3.1.13.4]
107001820: polyadenylate-binding protein 7-like [K13126]
107007114: polyadenylate-binding protein 2-like [K13126]
107016204: polyadenylate-binding protein 5 isoform X1 [K13126]
107029736: polyadenylate-binding protein 7 isoform X1 [K13126]
107031441: polyadenylate-binding protein 8-like [K13126]
107013517: mRNA-decapping enzyme-like protein [K12611; EC 3.-.-.-]
107023560: mRNA-decapping enzyme-like protein [K12611; EC 3.-.-.-]
107029219: mRNA-decapping enzyme-like protein isoform X1 [K12611; EC 3.-.-.-]
107018547: mRNA-decapping enzyme subunit 2 isoform X2 [K12613; EC 3.6.1.62]
107002335: DEAD-box ATP-dependent RNA helicase 8-like [K12614; EC 5.6.2.7]
107008061: DEAD-box ATP-dependent RNA helicase 8-like [K12614; EC 5.6.2.7]
107002190: enhancer of mRNA-decapping protein 4-like [K12616]
107025807: enhancer of mRNA-decapping protein 4-like [K12616]
107007213: protein PAT1 homolog [K12617]
107007352: protein PAT1 homolog 2 [K12617]
107020349: protein PAT1 homolog 1-like [K12617]
107007333: 5'-3' exoribonuclease 3-like isoform X1 [K12619; EC 3.1.13.-]
107017976: 5'-3' exoribonuclease 3 isoform X1 [K12619; EC 3.1.13.-]
107006864: sm-like protein LSM1B [K12620]
107012410: sm-like protein LSM1B [K12620]
107021508: sm-like protein LSM1B [K12620]
107021391: sm-like protein LSM2 [K12621]
107031362: sm-like protein LSM2 [K12621]
107004446: sm-like protein LSM3A [K12622]
107008101: probable U6 snRNA-associated Sm-like protein LSm4 [K12623]
107029578: probable U6 snRNA-associated Sm-like protein LSm4 [K12623]
107029605: sm-like protein LSM5 [K12624]
107032205: sm-like protein LSM36B [K12625]
107029358: sm-like protein LSM7 [K12626]
107021163: sm-like protein LSM8 [K12627]
107002586: enolase-like [K01689; EC 4.2.1.11]
107015429: enolase 1, chloroplastic [K01689; EC 4.2.1.11]
107021128: cytosolic enolase 3 [K01689; EC 4.2.1.11]
107031310: enolase [K01689; EC 4.2.1.11]
107008916: polyribonucleotide nucleotidyltransferase 2, mitochondrial [K00962; EC 2.7.7.8]
107027904: probable polyribonucleotide nucleotidyltransferase 1, chloroplastic [K00962; EC 2.7.7.8]
107031384: uncharacterized protein LOC107031384 isoform X1 [K03654; EC 5.6.2.4]
107003204: ATP-dependent 6-phosphofructokinase 5, chloroplastic [K00850; EC 2.7.1.11]
107007106: ATP-dependent 6-phosphofructokinase 6-like [K00850; EC 2.7.1.11]
107014614: ATP-dependent 6-phosphofructokinase 4, chloroplastic isoform X1 [K00850; EC 2.7.1.11]
107015665: ATP-dependent 6-phosphofructokinase 5, chloroplastic-like [K00850; EC 2.7.1.11]
107017008: ATP-dependent 6-phosphofructokinase 6-like [K00850; EC 2.7.1.11]
107018224: ATP-dependent 6-phosphofructokinase 2 [K00850; EC 2.7.1.11]
107024204: ATP-dependent 6-phosphofructokinase 6-like isoform X1 [K00850; EC 2.7.1.11]
107027909: ATP-dependent 6-phosphofructokinase 6 [K00850; EC 2.7.1.11]
107005431: heat shock 70 kDa protein, mitochondrial [K04043]
107007815: heat shock 70 kDa protein, mitochondrial-like [K04043]
107002531: ruBisCO large subunit-binding protein subunit beta, chloroplastic [K04077; EC 5.6.1.7]
107004410: ruBisCO large subunit-binding protein subunit alpha [K04077; EC 5.6.1.7]
107008785: chaperonin 60 subunit alpha 2, chloroplastic [K04077; EC 5.6.1.7]
107014501: ruBisCO large subunit-binding protein subunit beta, chloroplastic-like [K04077; EC 5.6.1.7]
107015305: chaperonin CPN60-like 2, mitochondrial [K04077; EC 5.6.1.7]
107020422: chaperonin CPN60-2, mitochondrial [K04077; EC 5.6.1.7]
107020507: ruBisCO large subunit-binding protein subunit beta, chloroplastic isoform X2 [K04077; EC 5.6.1.7]
107031475: chaperonin CPN60-2, mitochondrial-like isoform X1 [K04077; EC 5.6.1.7]
